Vancomycin resistance - Bacillus cabrialesii
KEGG pathway bcab01502
Organism: Bacillus cabrialesii (Prokaryotes > Bacteria > Bacilli > Bacillus)
Derived from the reference map by orthology, which does not show that the pathway is active here.
Class: Human Diseases > Drug resistance: antimicrobial

[Genes]
- EFK13_02745: D-alanine--D-alanine ligase [K01921; EC 6.3.2.4]
- alr (EFK13_02790): alanine racemase [K01775; EC 5.1.1.1]
- alr (EFK13_09725): alanine racemase [K01775; EC 5.1.1.1]
- EFK13_02750: UDP-N-acetylmuramoyl-tripeptide--D-alanyl-D-alanine ligase [K01929; EC 6.3.2.10]
- mraY (EFK13_08420): phospho-N-acetylmuramoyl-pentapeptide-transferase [K01000; EC 2.7.8.13]
- murG (EFK13_08435): undecaprenyldiphospho-muramoylpentapeptide beta-N-acetylglucosaminyltransferase [K02563; EC 2.4.1.227]
- ldcB (EFK13_10845): LD-carboxypeptidase LdcB [K07260; EC 3.4.17.14]
